OB03G12100 targets
Oryza brachyantha, PlantRegMap

Method: promoter motif matches that lie in conserved elements or pass the FunTFBS conservation filter

Targets with a functional binding site (FunTFBS) (8):
OB01G13940, OB03G27870, OB04G37410, OB05G29770, OB05G32380, OB10G16740, OB10G24650, OB12G23420

Targets with a motif in a conserved element (51):
OB04G35460 OB05G33390 OB01G28080 OB03G38770 OB05G30890 OB05G33190 OB09G16810 EPlOBRG00000001012 OB01G20830 OB07G26050 OB10G15540 OB01G16410 OB08G28140 OB12G15590 OB10G12560 EPlOBRG00000001093 OB10G15530 OB02G38860 OB05G10710 OB10G15460 OB05G24730 OB06G34410 OB08G19240 OB09G21460 OB02G14320
OB04G20560 OB01G16680 OB05G33690 OB01G49580 OB04G24790 EPlOBRG00000001601 OB02G12280 OB04G10110 OB06G35480 OB01G41500 OB09G10420 OB09G23360 OB01G46370 OB12G21110 OB07G13120 OB01G32690 OB06G22110 OB01G19070 OB01G50760 OB01G44140 OB11G13430 OB06G22960 OB07G27640 OB08G23320 OB0081G10010
OB05G28280
